UDP-alpha-D-xylose biosynthesis in Pandoraea captiosa

Class: Nucleotide-sugar biosynthesis. Proteins placed by automatic annotation (unreviewed entries).

Other members. Genes: PCA31118_00851 (A0A5E4ZMQ8)
